Organism: Pantoea rodasii. Proteins placed by automatic annotation (unreviewed entries).

Sub-pathway: XMP from xanthine
Step 1 of 1: xanthine phosphoribosyltransferase (EC 2.4.2.22); hypoxanthine phosphoribosyltransferase (EC 2.4.2.8). Genes: gpt (PRCB_13550, A0A2M9WA92)
  XMP + diphosphate = xanthine + 5-phospho-alpha-D-ribose 1-diphosphate [RHEA:10800]
  GMP + diphosphate = guanine + 5-phospho-alpha-D-ribose 1-diphosphate [RHEA:25424]
  IMP + diphosphate = hypoxanthine + 5-phospho-alpha-D-ribose 1-diphosphate [RHEA:17973]

Pathway: XMP biosynthesis via salvage pathway (purine metabolism) in Pantoea rodasii.
